AGORA2 Mobilicoccus massiliensis DSM 29065: Fatty acid oxidation
Organism: Mobilicoccus massiliensis DSM 29065
14 reactions and 11 genes.
Reactions are grouped by the subsystem they have in other AGORA2 strains.

1. acetyl-CoA C-acyltransferase (butanoyl-CoA) (r), EC 2.3.1.16
   Acetyl-CoA + Butanoyl-CoA <=> 3-Oxohexanoyl-CoA + CoA  (cytoplasm)
   Genes: BN1197_RS07930 or BN1197_RS16430 or BN1197_RS14070 or BN1197_RS11870 or BN1197_RS14665 or BN1197_RS08090 or BN1197_RS11870 or BN1197_RS08090 or BN1197_RS14665 or BN1197_RS07930 or BN1197_RS16430

2. acetyl-CoA C-acyltransferase (hexanoyl-CoA) (r), EC 2.3.1.16
   Acetyl-CoA + Hexanoyl-CoA (n-C6:0CoA) <=> 3-Oxooctanoyl-CoA + CoA  (cytoplasm)
   Genes: BN1197_RS16430 or BN1197_RS07930 or BN1197_RS14070 or BN1197_RS11870 or BN1197_RS08090 or BN1197_RS14665

3. acetyl-CoA C-acyltransferase (octanoyl-CoA) (r), EC 2.3.1.16
   Acetyl-CoA + Octanoyl-CoA (n-C8:0CoA) <=> 3-Oxodecanoyl-CoA + CoA  (cytoplasm)
   Genes: BN1197_RS14070 or BN1197_RS16430 or BN1197_RS07930 or BN1197_RS14665 or BN1197_RS08090 or BN1197_RS11870 or BN1197_RS16430 or BN1197_RS07930 or BN1197_RS14070 or BN1197_RS11870 or BN1197_RS14665 or BN1197_RS08090

4. acetyl-CoA C-acyltransferase (decanoyl-CoA) (r), EC 2.3.1.16
   Acetyl-CoA + Decanoyl-CoA (n-C10:0CoA) <=> 3-Oxododecanoyl-CoA + CoA  (cytoplasm)
   Genes: BN1197_RS08090 or BN1197_RS14665 or BN1197_RS11870 or BN1197_RS14070 or BN1197_RS07930 or BN1197_RS16430 or BN1197_RS11870 or BN1197_RS14665 or BN1197_RS08090 or BN1197_RS16430 or BN1197_RS07930 or BN1197_RS14070

5. acetyl-CoA C-acyltransferase (dodecanoyl-CoA) (r), EC 2.3.1.16
   Acetyl-CoA + Dodecanoyl-CoA (n-C12:0CoA) <=> 3-Oxotetradecanoyl-CoA + CoA  (cytoplasm)
   Genes: BN1197_RS08090 or BN1197_RS14665 or BN1197_RS11870 or BN1197_RS14070 or BN1197_RS16430 or BN1197_RS07930 or BN1197_RS14665 or BN1197_RS08090 or BN1197_RS11870 or BN1197_RS14070 or BN1197_RS16430 or BN1197_RS07930

6. acetyl-CoA C-acyltransferase (tetradecanoyl-CoA) (r), EC 2.3.1.16
   Acetyl-CoA + Tetradecanoyl-CoA (n-C14:0CoA) <=> 3-oxopalmitoyl-CoA(4-) + CoA  (cytoplasm)
   Genes: BN1197_RS14665 or BN1197_RS08090 or BN1197_RS11870 or BN1197_RS14070 or BN1197_RS16430 or BN1197_RS07930

7. Acetyl Coenzyme A Carboxylase, EC 6.4.1.2
   Acetyl-CoA + ATP + Bicarbonate => ADP + H+ + Malonyl-CoA + phosphate  (cytoplasm)
   Genes: BN1197_RS02775 or BN1197_RS01100 or BN1197_RS02775 or BN1197_RS01100

8. Malonyl Coenzyme A-Acp Transacylase, EC 2.3.1.85
   acyl carrier protein + Malonyl-CoA <=> CoA + Malonyl-[acyl-carrier protein]  (cytoplasm)
   Genes: BN1197_RS15585 or BN1197_RS15595

9. Acetyl Coenzyme A Acp Transacylase, EC 2.3.1.38
   acyl carrier protein + Acetyl-CoA <=> Acetyl-ACP + CoA  (cytoplasm)
   Genes: BN1197_RS15595

10. fatty-acid-CoA thioesterase (dodecanoate), EC 3.1.2.2
   Dodecanoyl-CoA (n-C12:0CoA) + H2O => CoA + laurate + H+  (cytoplasm)
   Genes: BN1197_RS16785

11. fatty-acid-CoA thioesterase (tetradecenoate)
   H2O + Tetradecenoyl-CoA (n-C14:1CoA) => CoA + H+ + tetradecenoate (n-C14:1)  (cytoplasm)
   Genes: BN1197_RS16785

12. fatty-acid-CoA thioesterase (hexadecanoate), EC 3.1.2.2, 3.1.2.22
   H2O + Palmitoyl-CoA (n-C16:0CoA) => CoA + H+ + Hexadecanoate (n-C16:0)  (cytoplasm)
   Genes: BN1197_RS16785

13. fatty-acid-CoA thioesterase (octadecanoate), EC 3.1.2.2
   H2O + Stearoyl-CoA (n-C18:0CoA) => CoA + H+ + octadecanoate (n-C18:0)  (cytoplasm)
   Genes: BN1197_RS16785

14. fatty-acid-CoA thioesterase (tetradecanoate), EC 3.1.2.2
   H2O + Tetradecanoyl-CoA (n-C14:0CoA) => CoA + H+ + tetradecanoate (n-C14:0)  (cytoplasm)
   Genes: BN1197_RS16785